Glutathione metabolism - Microcystis panniformis
KEGG pathway mpk00480
Organism: Microcystis panniformis (Prokaryotes > Bacteria > Cyanobacteriota > Microcystis)
Derived from the reference map by orthology, which does not show that the pathway is active here.
Class: Metabolism > Metabolism of other amino acids

[Reactions]
  gamma-L-Glutamyl-L-cysteine => Glutathione. ATP + gamma-L-Glutamyl-L-cysteine + Glycine <=> ADP + Orthophosphate + Glutathione (R00497, EC 6.3.2.3). Catalysed by glutathione synthase: VL20_122.
  NADPH + Glutathione disulfide => NADP+ + Glutathione. 2 Glutathione + NADP+ <=> Glutathione disulfide + NADPH + H+ (R00115, EC 1.8.1.7). Catalysed by glutathione reductase (NADPH): VL20_5981.
  Glutathione => Cys-Gly + L-Glutamate. Glutathione + H2O <=> Cys-Gly + L-Glutamate (R00494, EC 3.4.19.13). Catalysed by gamma-glutamyltranspeptidase / glutathione hydrolase: VL20_4134.
  Cys-Gly => Glycine + L-Cysteine. Cys-Gly + H2O <=> L-Cysteine + Glycine (R00899, EC 3.4.11.2). Catalysed by aminopeptidase N: VL20_4193.
  Glutathione + L-Amino acid => (5-L-Glutamyl)-L-amino acid + Cys-Gly. Glutathione + L-Amino acid <=> Cys-Gly + (5-L-Glutamyl)-L-amino acid (R01262, EC 2.3.2.2). Catalysed by gamma-glutamyltranspeptidase / glutathione hydrolase: VL20_4134.
  RX + Glutathione => R-S-Glutathione. RX + Glutathione <=> Halide + R-S-Glutathione (R03522, EC 2.5.1.18). Catalysed by glutathione S-transferase: VL20_4640, VL20_1082.
  R-S-Glutathione => R-S-Cysteinylglycine + L-Glutamate. R-S-Glutathione + H2O <=> R-S-Cysteinylglycine + L-Glutamate (R03916, EC 2.3.2.2). Catalysed by gamma-glutamyltranspeptidase / glutathione hydrolase: VL20_4134.
  R-S-Cysteinylglycine => S-Substituted L-cysteine + Glycine. R-S-Cysteinylglycine + H2O <=> S-Substituted L-cysteine + Glycine (R04951, EC 3.4.11.2). Catalysed by aminopeptidase N: VL20_4193.
  Glutathione => Glutathione disulfide. 2 Glutathione + ROOH <=> Glutathione disulfide + H2O + ROH (R12578, EC 1.11.1.27). Catalysed by glutathione-dependent peroxiredoxin: VL20_2089.
  NADP+ => NADPH. Isocitrate + NADP+ <=> 2-Oxoglutarate + CO2 + NADPH + H+ (R00267, EC 1.1.1.42). Catalysed by isocitrate dehydrogenase: VL20_2156.
  NADP+ => NADPH. 6-Phospho-D-gluconate + NADP+ <=> D-Ribulose 5-phosphate + CO2 + NADPH + H+ (R01528, EC 1.1.1.44). Catalysed by 6-phosphogluconate dehydrogenase: VL20_4704.
  NADP+ => NADPH. beta-D-Glucose 6-phosphate + NADP+ <=> D-Glucono-1,5-lactone 6-phosphate + NADPH + H+ (R02736, EC 1.1.1.363, 1.1.1.49). Catalysed by glucose-6-phosphate 1-dehydrogenase: VL20_2584.
  Putrescine => Spermidine. S-Adenosylmethioninamine + Putrescine <=> 5'-Methylthioadenosine + Spermidine (R01920, EC 2.5.1.16). Catalysed by spermidine synthase: VL20_217.
  Cadaverine => Aminopropylcadaverine. S-Adenosylmethioninamine + Cadaverine <=> 5'-Methylthioadenosine + Aminopropylcadaverine (R08359, EC 2.5.1.16). Catalysed by spermidine synthase: VL20_217.
